Caprolactam degradation in Brucella suis biovar 1 (strain 1330)
Subsystem of Path2Models BMID000000142422, a genome-scale metabolic model of Brucella suis biovar 1 (strain 1330). It holds 3 reactions and 7 genes.
The model assigns no subsystems; reactions are grouped by the KEGG pathway of their KEGG reaction, so a group may be only a fragment of its pathway. Arrows are two-way because the pipeline did not curate directions.

1. (S)-3-hydroxyacyl-CoA:NAD+ oxidoreductase, EC 1.1.1.157, 1.1.1.35
   H(+) + NADH(2-) + 3-oxoadipyl-CoA(5-) <=> 3-hydroxyadipyl-CoA + NAD(+)  (intracellular)
   Genes: BS1330_I1963 or BS1330_II0220 or BS1330_II1078 or BS1330_II0786
   KEGG R06941

2. (3S)-3-hydroxyacyl-CoA hydro-lyase, EC 4.2.1.17
   H2O + 2,3-didehydroadipoyl-CoA <=> 3-hydroxyadipyl-CoA  (intracellular)
   Genes: BS1330_I2178 or BS1330_II0786
   KEGG R06942

3. R06943, EC 1.3.99.-
   FAD + cis-3,4-dehydroadipyl-CoA <=> FADH2 + 2,3-didehydroadipoyl-CoA  (intracellular)
   Genes: BS1330_II0217 or BS1330_II1080
   KEGG R06943